3-chlorocatechol degradation in Acidovorax soli

Class: Aromatic compound metabolism. Proteins placed by automatic annotation (unreviewed entries).

Other members. Genes: SAMN05421875_10437 (A0A1H3XLZ1), SAMN05421875_109116 (A0A1H4A6V8), HNP48_006004 (A0A7X0PKJ1)
